Organism: Lupinus albus
Source: MapMan bin assignment (PLAZA 5.0)

Galacturonokinase (2):
Lalb_Chr09g0331881, Lalb_Chr05g0223671

MapMan bin: Carbohydrate metabolism > nucleotide sugar biosynthesis > UDP-D-galacturonic acid biosynthesis > salvage biosynthesis
Identifier: 3.13.4.2
Parent bin: Carbohydrate metabolism > nucleotide sugar biosynthesis > UDP-D-galacturonic acid biosynthesis
Child terms with annotated genes: Carbohydrate metabolism > nucleotide sugar biosynthesis > UDP-D-galacturonic acid biosynthesis > salvage biosynthesis > galacturonokinase (2)
